Molybdopterin biosynthesis in Zhongshania aliphaticivorans

Class: Cofactor biosynthesis. Proteins placed by automatic annotation (unreviewed entries).

Member: molybdopterin synthase (EC 2.8.1.12). Genes: moaE (IHBHHGIJ_01575, A0A5S9NFZ9)
  2 [molybdopterin-synthase sulfur-carrier protein]-C-terminal-Gly-aminoethanethioate + cyclic pyranopterin phosphate + H2O = molybdopterin + 2 [molybdopterin-synthase sulfur-carrier protein]-C-terminal Gly-Gly + 2 H(+) [RHEA:26333]
Member: molybdopterin molybdotransferase (EC 2.10.1.1). Genes: moeA (IHBHHGIJ_03338, A0A5S9QL54)
  adenylyl-molybdopterin + molybdate = Mo-molybdopterin + AMP + H(+) [RHEA:35047]
Member: GTP 3',8-cyclase (EC 4.1.99.22). Genes: moaA (IHBHHGIJ_03402, A0A5S9PHV7)
  GTP + AH2 + S-adenosyl-L-methionine = (8S)-3',8-cyclo-7,8-dihydroguanosine 5'-triphosphate + 5'-deoxyadenosine + L-methionine + A + H(+) [RHEA:49576]
Member: cyclic pyranopterin monophosphate synthase (EC 4.6.1.17). Genes: moaC (IHBHHGIJ_01573, A0A5S9NE33)
  (8S)-3',8-cyclo-7,8-dihydroguanosine 5'-triphosphate = cyclic pyranopterin phosphate + diphosphate [RHEA:49580]
Other members. Genes: moaD (IHBHHGIJ_01574, A0A5S9NGA3), moaB (IHBHHGIJ_03339, A0A5S9QJ48)
